Cell division control protein 42 homolog with GDP (Cell division control protein 42 homolog, CDC42, UniProt Q2KJ93)

Organism: Bos taurus
Cofactors: Guanosine diphosphate

Reactions it takes part in
Cell division control protein 42 homolog with GDP + Guanosine triphosphate => Cell division control protein 42 homolog with GTP + Guanosine diphosphate; catalysed by Rho guanine nucleotide exchange factor 7 with phosphate

Function
Plasma membrane-associated small GTPase which cycles between an active GTP-bound and an inactive GDP-bound state. In active state binds to a variety of effector proteins to regulate cellular responses. Involved in epithelial cell polarization processes. Regulates the bipolar attachment of spindle microtubules to kinetochores before chromosome congression in metaphase. Plays a role in the extension and maintenance of the formation of thin, actin-rich surface projections called filopodia. Mediates CDC42-dependent cell migration. Required for DOCK10-mediated spine formation in Purkinje cells and hippocampal neurons. Facilitates filopodia formation upon DOCK11-activation. Also plays a role in phagocytosis through organization of the F-actin cytoskeleton associated with forming phagocytic cups.